# Protein processing in endoplasmic reticulum - Calonectris borealis (Cory's shearwater)
KEGG pathway cbor04141
Organism: Calonectris borealis (Cory's shearwater) (Eukaryotes > Animals > Birds > other Neoaves)
Genes are placed on KEGG's reference pathway by orthology. The organism may not use every step.
Only part of this genome's gene assignments is listed here.
Class: Genetic Information Processing > Folding, sorting and degradation

The endoplasmic reticulum (ER) is a subcellular organelle where proteins are folded with the help of lumenal chaperones. Newly synthesized peptides enter the ER via the sec61 pore and are glycosylated. Correctly folded proteins are packaged into transport vesicles that shuttle them to the Golgi complex. Misfolded proteins are retained within the ER lumen in complex with molecular chaperones. Proteins that are terminally misfolded bind to BiP and are directed toward degradation through the proteasome in a process called ER-associated degradation (ERAD). Accumulation of misfolded proteins in the ER causes ER stress and activates a signaling pathway called the unfolded protein response (UPR). In certain severe situations, however, the protective mechanisms activated by the UPR are not sufficient to restore normal ER function and cells die by apoptosis.

Interactions and regulation (reference wiring, genes placed by orthology)
* Key: -> activation, -| inhibition, => induced expression, =| repressed expression, --- binding, -+- dissociation, ..> indirect effect, -/- lost interaction, ... state change.
* SEC13/SEC31A/142084220 [SEC31] --- SEC23B group (SEC23B, SEC23A, SEC24B, SEC24D, SEC24C, SEC24A); SAR1A/SAR1B
* PREB -> SAR1A/SAR1B
* ERO1A -> P4HB group (P4HB, PDIA4, PDIA6, ERP29, TXNDC5)
* BCAP31 --- the complex of SSR1/SSR2/SSR4 + SEC61A2 group (SEC61A2, SEC61A1, SEC61B, SEC61G)
* SVIP -| UBXN4/UBXN6/NSFL1C; NPLOC4
* NPLOC4 --- UFD1
* EIF2AK3 phosphorylates EIF2S1
* EIF2AK3 -> NFE2L2
* EIF2S1 -> ATF4
* ATF4 -> DDIT3
* DDIT3 -| BCL2
* NFE2L2 -> DDIT3
* WFS1 -| ATF6/ATF6B
* ATF6/ATF6B -> DDIT3
* ERN2/ERN1 -> TRAF2; XBP1
* TRAF2 -> MAP3K5
* MAP3K5 -> MAP2K7
* MAP2K7 -> MAPK10/MAPK8/MAPK9
* XBP1 -> DDIT3
* BCL2 -| BAK1/142076694 [BAX]
* BAK1/142076694 [BAX] -> CAPN1/CAPN11/142080922 [CAPN2]

Genes
* OST4 (142079993): dolichyl-diphosphooligosaccharide---protein glycosyltransferase subunit 4 [K00730]
* MOGS (142081570): (RefSeq) mannosyl-oligosaccharide glucosidase [K01228; EC 3.2.1.106]
* MAN1A1 (142080417): (RefSeq) mannosyl-oligosaccharide 1,2-alpha-mannosidase IA [K01230; EC 3.2.1.113]
* MAN1A2 (142089347): (RefSeq) mannosyl-oligosaccharide 1,2-alpha-mannosidase IB isoform X1 [K01230; EC 3.2.1.113]
* MAN1C1 (142092864): (RefSeq) mannosyl-oligosaccharide 1,2-alpha-mannosidase IC isoform X1 [K01230; EC 3.2.1.113]
* CAPN1 (142074506): (RefSeq) calpain-1 catalytic subunit isoform X1 [K01367; EC 3.4.22.52]
* CAPN11 (142080771): (RefSeq) calpain-11 [K01367; EC 3.4.22.52]
* NGLY1 (142079348): (RefSeq) peptide-N(4)-(N-acetyl-beta- glucosaminyl)asparagine amidase isoform X1 [K01456; EC 3.5.1.52]
* 142076694: apoptosis regulator BAX-like isoform X1 [K02159]
* BCL2 (142079043): apoptosis regulator Bcl-2 [K02161]
* TRAF2 (142091243): (RefSeq) TNF receptor-associated factor 2 isoform X1 [K03173; EC 2.3.2.27]
* EIF2S1 (142082973): translation initiation factor 2 subunit 1 [K03237]
* HSPA8 (142092684): heat shock 70kDa protein 1/6/8 [K03283]
* CUL1 (142079177): cullin 1 [K03347]
* 142080922: calpain-2 catalytic subunit [K03853; EC 3.4.22.53]
* RBX1 (142084123): (RefSeq) E3 ubiquitin-protein ligase RBX1 [K03868; EC 2.3.2.32]
* ATF4 (142084347): cyclic AMP-dependent transcription factor ATF-4 [K04374]
* MAP3K5 (142080478): (RefSeq) mitogen-activated protein kinase kinase kinase 5 isoform X1 [K04426; EC 2.7.11.25]
* MAP2K7 (142073891): (RefSeq) dual specificity mitogen-activated protein kinase kinase 7 isoform X1 [K04431; EC 2.7.12.2]
* MAPK10 (142082128): (RefSeq) mitogen-activated protein kinase 10 isoform X1 [K04440; EC 2.7.11.24]
* MAPK8 (142084235): (RefSeq) mitogen-activated protein kinase 8 isoform X1 [K04440; EC 2.7.11.24]
* MAPK9 (142088872): (RefSeq) mitogen-activated protein kinase 9 isoform X1 [K04440; EC 2.7.11.24]
* DDIT3 (142073766): DNA damage-inducible transcript 3 [K04452]
* 142075056: ubiquilin [K04523]
* UBQLN1 (142075786): ubiquilin [K04523]
* 142080530: ubiquilin [K04523]
* UBQLN4 (142094256): ubiquilin [K04523]
* UBE2J2 (142092392): (RefSeq) ubiquitin-conjugating enzyme E2 J2 isoform X1 [K04554; EC 2.3.2.23]
* UBE2G2 (142085664): (RefSeq) ubiquitin-conjugating enzyme E2 G2 isoform X1 [K04555; EC 2.3.2.23]
* PRKN (142080592): (RefSeq) E3 ubiquitin-protein ligase parkin [K04556; EC 2.3.2.31]
* SSR4 (142074340): translocon-associated protein subunit delta [K04571]
* GANAB (142074523): (RefSeq) neutral alpha-glucosidase AB isoform X1 [K05546; EC 3.2.1.207]
* NFE2L2 (142083621): nuclear factor erythroid 2-related factor 2 [K05638]
* UBE2D3 (142082062): (RefSeq) ubiquitin-conjugating enzyme E2 D3 isoform X1 [K06689; EC 2.3.2.23]
* UBE2D1 (142084050): (RefSeq) ubiquitin-conjugating enzyme E2 D1 isoform X1 [K06689; EC 2.3.2.23]
* UBE2D2 (142088557): (RefSeq) ubiquitin-conjugating enzyme E2 D2 isoform X1 [K06689; EC 2.3.2.23]
* STT3B (142079336): (RefSeq) dolichyl-diphosphooligosaccharide--protein glycosyltransferase subunit STT3B isoform X1 [K07151; EC 2.4.99.18]
* STT3A (142092725): (RefSeq) dolichyl-diphosphooligosaccharide--protein glycosyltransferase subunit STT3A isoform X1 [K07151; EC 2.4.99.18]
* SEC61G (142079186): protein transport protein SEC61 subunit gamma and related proteins [K07342]
* MBTPS2 (142093665): (RefSeq) membrane-bound transcription factor site-2 protease [K07765; EC 3.4.24.85]
* SAR1A (142084068): GTP-binding protein SAR1 [K07953; EC 3.6.5.-]
* SAR1B (142088829): GTP-binding protein SAR1 [K07953; EC 3.6.5.-]
* PDIA3 (142086518): (RefSeq) protein disulfide-isomerase A3 [K08056; EC 5.3.4.1]
* CALR (142073885): calreticulin [K08057]
* CALR3 (142093700): calreticulin [K08057]
* MBTPS1 (142087161): (RefSeq) membrane-bound transcription factor site-1 protease isoform X1 [K08653; EC 3.4.21.112]
* ERN2 (142089302): (RefSeq) serine/threonine-protein kinase/endoribonuclease IRE2 [K08852; EC 2.7.11.1, 3.1.26.-]
* ERN1 (142090945): (RefSeq) serine/threonine-protein kinase/endoribonuclease IRE1 isoform X1 [K08852; EC 2.7.11.1, 3.1.26.-]
* EIF2AK3 (142081637): (RefSeq) eukaryotic translation initiation factor 2-alpha kinase 3 isoform X1 [K08860; EC 2.7.11.1]
* XBP1 (142090095): X box-binding protein 1 [K09027]
* ATF6B (142074159): cyclic AMP-dependent transcription factor ATF-6 beta [K09049]
* ATF6 (142085072): cyclic AMP-dependent transcription factor ATF-6 alpha [K09054]
* SEC61B (142078930): protein transport protein SEC61 subunit beta [K09481]
* HYOU1 (142092588): hypoxia up-regulated 1 [K09486]
* HSP90B1 (142085397): heat shock protein 90kDa beta [K09487]
* HSPA5 (142091501): (RefSeq) endoplasmic reticulum chaperone BiP isoform X1 [K09490; EC 5.6.1.10]
* DNAJA2 (142087235): DnaJ homolog subfamily A member 2 [K09503]
* DNAJB1 (142077025): DnaJ homolog subfamily B member 1 [K09507]
* DNAJB2 (142083526): DnaJ homolog subfamily B member 2 [K09508]
* DNAJB11 (142085685): DnaJ homolog subfamily B member 11 [K09517]
* DNAJB12 (142084060): DnaJ homolog subfamily B member 12 [K09518]
* DNAJC1 (142079547): DnaJ homolog subfamily C member 1 [K09521]
* DNAJC3 (142076026): DnaJ homolog subfamily C member 3 [K09523]
* DNAJC5B (142078183): DnaJ homolog subfamily C member 5 [K09525]
* DNAJC5G (142079980): DnaJ homolog subfamily C member 5 [K09525]
* DNAJC5 (142089812): DnaJ homolog subfamily C member 5 [K09525]
* DNAJC10 (142083648): DnaJ homolog subfamily C member 10 [K09530; EC 1.8.4.-]
* SEC63 (142080350): translocation protein SEC63 [K09540]
* CRYAA (142094262): crystallin, alpha A [K09541]
* CRYAB (142092651): crystallin, alpha B [K09542]
* BAG1 (142078969): BCL2-associated athanogene 1 [K09555]
* BAG2 (142080213): BCL2-associated athanogene 2 [K09556]
* STUB1 (142089378): (RefSeq) E3 ubiquitin-protein ligase CHIP [K09561; EC 2.3.2.27]
* HSPBP1 (142074307): hsp70-interacting protein [K09562]
* P4HB (142090841): (RefSeq) protein disulfide-isomerase [K09580; EC 5.3.4.1]
* PDIA4 (142079181): (RefSeq) protein disulfide-isomerase A4 isoform X1 [K09582; EC 5.3.4.1]
* PDIA6 (142080136): (RefSeq) protein disulfide-isomerase A6 [K09584; EC 5.3.4.1]
* ERP29 (142090159): endoplasmic reticulum protein 29 [K09586]
* LMAN2 (142088731): lectin, mannose-binding 2 [K10082]
* EDEM1 (142086072): ER degradation enhancer, mannosidase alpha-like 1 [K10084]
* EDEM2 (142089620): ER degradation enhancer, mannosidase alpha-like 2 [K10085]
* EDEM3 (142085180): ER degradation enhancer, mannosidase alpha-like 3 [K10086]
* OS9 (142073779): protein OS-9 [K10088]
* FBXO2 (142092442): F-box protein 2 [K10099]
* 142092443: F-box protein 6 [K10100]
* UBE2G1 (142090685): (RefSeq) ubiquitin-conjugating enzyme E2 G1 isoform X1 [K10575; EC 2.3.2.23]
* UBE2J1 (142080302): (RefSeq) ubiquitin-conjugating enzyme E2 J1 [K10578; EC 2.3.2.23]
* UBE4B (142092426): (RefSeq) ubiquitin conjugation factor E4 B isoform X1 [K10597; EC 2.3.2.27]
* SYVN1 (142074508): (RefSeq) E3 ubiquitin-protein ligase synoviolin isoform X1 [K10601; EC 2.3.2.27]
* AMFR (142087151): (RefSeq) E3 ubiquitin-protein ligase AMFR isoform X1 [K10636; EC 2.3.2.36]
* MARCHF6 (142079011): (RefSeq) E3 ubiquitin-protein ligase MARCHF6 isoform X1 [K10661; EC 2.3.2.27]
* RNF5 (142074198): (RefSeq) E3 ubiquitin-protein ligase RNF5 [K10666; EC 2.3.2.27]
* RAD23A (142073886): (RefSeq) UV excision repair protein RAD23 homolog A [K10839]
* 142074783: UV excision repair protein RAD23 homolog B-like [K10839]
* RAD23B (142075480): (RefSeq) UV excision repair protein RAD23 homolog B isoform X1 [K10839]
* ERO1A (142082599): ERO1-like protein alpha [K10950; EC 1.8.4.-]
* SEC61A2 (142079395): protein transport protein SEC61 subunit alpha [K10956]
* SEC61A1 (142086208): protein transport protein SEC61 subunit alpha [K10956]
* DERL1 (142078545): Derlin-1 [K11519]
* UGGT2 (142076015): UDP-glucose:glycoprotein glucosyltransferase [K11718; EC 2.4.1.-]
* UGGT1 (142085763): UDP-glucose:glycoprotein glucosyltransferase [K11718; EC 2.4.1.-]
* ATXN3 (142082782): ataxin-3 [K11863; EC 3.4.22.-]
* SEC62 (142085454): translocation protein SEC62 [K12275]
* RPN1 (142086212): dolichyl-diphosphooligosaccharide---protein glycosyltransferase subunit 1 (ribophorin I) [K12666]
* RPN2 (142089644): dolichyl-diphosphooligosaccharide---protein glycosyltransferase subunit 2 (ribophorin II) [K12667]
* DAD1 (142091632): dolichyl-diphosphooligosaccharide---protein glycosyltransferase subunit DAD1/OST2 [K12668]
* DDOST (142092226): dolichyl-diphosphooligosaccharide---protein glycosyltransferase subunit DDOST/WBP1 [K12670]
* SSR1 (142079089): translocon-associated protein subunit alpha [K13249]
* SSR2 (142073553): translocon-associated protein subunit beta [K13250]
* YOD1 (142093283): ubiquitin thioesterase OTU1 [K13719; EC 3.1.2.-]
* TXNDC5 (142079095): (RefSeq) thioredoxin domain-containing protein 5 [K13984; EC 5.3.4.1]
* 142090286: Derlin-2/3 [K13989]
* DERL2 (142090676): Derlin-2/3 [K13989]
* CKAP4 (142085183): cytoskeleton-associated protein 4 [K13999]
* RRBP1 (142080997): ribosome-binding protein 1 [K14000]
* SIL1 (142088597): nucleotide exchange factor SIL1 [K14001]
* PREB (142079985): prolactin regulatory element-binding protein [K14003]
* SEC13 (142086059): protein transport protein SEC13 [K14004]
* SEC31A (142082115): protein transport protein SEC31 [K14005]
* 142084220: protein transport protein SEC31 [K14005]
* SEC23B (142080984): protein transport protein SEC23 [K14006]
* SEC23A (142082892): protein transport protein SEC23 [K14006]
* SEC24B (142077063): protein transport protein SEC24 [K14007]
* SEC24D (142082260): protein transport protein SEC24 [K14007]
* SEC24C (142084191): protein transport protein SEC24 [K14007]
* SEC24A (142088826): protein transport protein SEC24 [K14007]
* ERLEC1 (142081185): endoplasmic reticulum lectin 1 [K14008]
* BCAP31 (142074283): B-cell receptor-associated protein 31 [K14009]
* TRAM1 (142078712): translocating chain-associated membrane protein 1 [K14010]
* 142089661: translocating chain-associated membrane protein 1 [K14010]
* UBXN6 (142093764): UBX domain-containing protein 6 [K14011]
* NSFL1C (142089834): UBX domain-containing protein 1 [K14012]
* SVIP (142088206): small VCP/p97-interacting protein [K14014]
* NPLOC4 (142090891): nuclear protein localization protein 4 [K14015]
* UFD1 (142090316): ubiquitin fusion degradation protein 1 [K14016]
* PLAA (142075335): phospholipase A-2-activating protein [K14018]
* WFS1 (142081716): wolfamin [K14020]
* BAK1 (142093198): Bcl-2 homologous antagonist/killer [K14021]
* SELENOS (142086611): selenoprotein S [K14025]
* SEL1L (142082811): SEL1 protein [K14026]
* HERPUD1 (142087067): homocysteine-responsive endoplasmic reticulum-resident ubiquitin-like domain member 1 protein [K14027]
* TUSC3 (142082451): dolichyl-diphosphooligosaccharide---protein glycosyltransferase subunit MAGT1/TUSC3 [K19478]
* MAGT1 (142087811): dolichyl-diphosphooligosaccharide---protein glycosyltransferase subunit MAGT1/TUSC3 [K19478]
* MAN1B1 (142091229): (RefSeq) endoplasmic reticulum mannosyl-oligosaccharide 1,2-alpha-mannosidase isoform X1 [K23741; EC 3.2.1.209]
* UBXN4 (142083392): UBX domain-containing protein 1/4 [K24348]
* OSTC (142082085): oligosaccharyltransferase complex subunit OSTC [K26501]
* TMEM258 (142088343): transmembrane protein 258 [K26502]
* KRTCAP2 (142094065): dolichyl-diphosphooligosaccharide--protein glycosyltransferase subunit KCP2 [K28202]
